EMBL GEMs Glycomyces tenuis DSM 44171: Murein Recycling
Organism: Glycomyces tenuis DSM 44171
13 reactions and 5 genes.
The model file names no subsystems; reactions are grouped by the subsystem or pathway that their identifiers have in BiGG, VMH, KEGG or MetaCyc, so a group may be only a fragment of its pathway.

1. Murein D,D-endopeptidase (murein5px4p) (periplasm)
   H2O + Two disacharide linked murein units, pentapeptide crosslinked tetrapeptide (A2pm->D-ala) (middle of chain) => Two linked disacharide pentapeptide and tetrapeptide murein units (uncrosslinked, middle of chain)  (periplasm)
   Genes: WP_026931588.1

2. Murein D,D-endopeptidase (murein4px4px4p) (periplasm)
   H2O + Three disacharide linked murein units (tetrapeptide crosslinked tetrapeptide (A2pm->D-ala) & tetrapeptide corsslinked tetrapeptide (A2pm->D-ala)) (middle of chain) => Three disacharide linked murein units (tetrapeptide crosslinked tetrapeptide (A2pm->D-ala), one uncrosslinked tetrapaptide) (middle of chain)  (periplasm)
   Genes: WP_026931588.1

3. Murein lytic transglycosylase (murein4px4p4p) (periplasm)
   Three disacharide linked murein units (tetrapeptide crosslinked tetrapeptide (A2pm->D-ala), one uncrosslinked tetrapaptide) (middle of chain) => N-Acetyl-D-glucosamine(anhydrous)N-Acetylmuramyl-tetrapeptide + Two disacharide linked murein units, tetrapeptide corsslinked tetrapeptide (A2pm->D-ala) (middle of chain)  (periplasm)

4. N-Acetyl-D-glucosamine(anhydrous)N-Acetylmuramyl-tetrapeptide amidase (periplasm)
   N-Acetyl-D-glucosamine(anhydrous)N-Acetylmuramyl-tetrapeptide + H2O => L-alanine-D-glutamate-meso-2,6-diaminoheptanedioate-D-alanine + N-Acetyl-D-glucosamine(anhydrous)N-Acetylmuramic acid  (periplasm)

5. GlcNAc-anhMurNAc transport in via proton symport (periplasm)
   N-Acetyl-D-glucosamine(anhydrous)N-Acetylmuramic acid [periplasm] + H+ [periplasm] => N-Acetyl-D-glucosamine(anhydrous)N-Acetylmuramic acid [cytosol] + H+ [cytosol]

6. N-Acetyl-D-glucosamine(anhydrous)N-Acetylmuramyl beta -1,4-N-acetylglucosaminidase
   N-Acetyl-D-glucosamine(anhydrous)N-Acetylmuramic acid + H2O => N-Acetyl-D-glucosamine + 1,6-anhydrous-N-Acetylmuramate  (cytosol)

7. N-acetylglucosamine kinase, EC 2.7.1.59
   N-Acetyl-D-glucosamine + ATP => N-Acetyl-D-glucosamine 6-phosphate + ADP + H+  (cytosol)

8. 1,6-anhydrous-N-Acetylmuramate kinase
   1,6-anhydrous-N-Acetylmuramate + ATP + H2O => N-acetylmuramate 6-phosphate + ADP + H+  (cytosol)

9. N-Acetyl-D-glucosamine(anhydrous)N-Acetylmuramyl-tetrapeptide L,D-carboxypeptidase (periplasmic)
   N-Acetyl-D-glucosamine(anhydrous)N-Acetylmuramyl-tetrapeptide + H2O => D-Alanine + N-Acetyl-D-glucosamine(anhydrous)N-Acetylmuramyl-tripeptide  (periplasm)

10. N-Acetyl-D-glucosamine(anhydrous)N-Acetylmuramyl-tripeptide amidase (periplasm)
   N-Acetyl-D-glucosamine(anhydrous)N-Acetylmuramyl-tripeptide + H2O => L-alanine-D-glutamate-meso-2,6-diaminoheptanedioate + N-Acetyl-D-glucosamine(anhydrous)N-Acetylmuramic acid  (periplasm)

11. Murein D,D-endopeptidase (murein4px4p) (periplasm)
   H2O + Two disacharide linked murein units, tetrapeptide corsslinked tetrapeptide (A2pm->D-ala) (middle of chain) => Two linked disacharide tetrapeptide murein units (uncrosslinked, middle of chain)  (periplasm)
   Genes: WP_026931588.1

12. Murein L,D-endopeptidase (murein5px3p) (periplasm)
   H2O + Two disacharide linked murein units, pentapeptide corsslinked tripeptide (A2pm->A2pm) (middle of chain) => Two linked disacharide pentapeptide and tripeptide murein units (uncrosslinked, middle of chain)  (periplasm)
   Genes: WP_026930185.1 or WP_026931275.1 or WP_035696936.1 or WP_051325790.1

13. Murein lytic transglycosylase (murein4p3p) (periplasm)
   Two linked disacharide tetrapeptide and tripeptide murein units (uncrosslinked, middle of chain) => N-Acetyl-D-glucosamine(anhydrous)N-Acetylmuramyl-tripeptide + N-Acetyl-D-glucosamine(anhydrous)N-Acetylmuramyl-tetrapeptide  (periplasm)